A KEGG organism pathway
Organism: Pectobacterium versatile (Prokaryotes > Bacteria > Enterobacteria > Pectobacterium)
Genes are placed on KEGG's reference pathway by orthology. The organism may not use every step.

Reactions
3-Hydroxyanthranilate => Cinnavalininate. 2 3-Hydroxyanthranilate + 4 Oxygen <=> Cinnavalininate + 2 Superoxide + 2 Hydrogen peroxide + 2 H+ (R02670, EC 1.11.1.21). Catalysed by catalase-peroxidase: katB (OA04_18520).
Indolepyruvate => Indole-3-acetaldehyde. Indolepyruvate <=> Indole-3-acetaldehyde + CO2 (R01974, EC 4.1.1.74). Catalysed by indolepyruvate decarboxylase: ipdC (OA04_36950).
2-Oxoadipate => Glutaryl-CoA. 2-Oxoadipate + CoA + NAD+ <=> Glutaryl-CoA + CO2 + NADH + H+ (R01933, EC 1.2.1.-). Catalysed by dihydrolipoyl dehydrogenase: lpdA (OA04_38300); 2-oxoglutarate dehydrogenase E2 component (dihydrolipoamide succinyltransferase): sucB (OA04_14390).
Crotonoyl-CoA => (S)-3-Hydroxybutanoyl-CoA. (S)-3-Hydroxybutanoyl-CoA <=> Crotonoyl-CoA + H2O (R03026, EC 4.2.1.17). Catalysed by 3-hydroxyacyl-CoA dehydrogenase / enoyl-CoA hydratase / 3-hydroxybutyryl-CoA epimerase: fadJ (OA04_30650); 3-hydroxyacyl-CoA dehydrogenase / enoyl-CoA hydratase / 3-hydroxybutyryl-CoA epimerase / enoyl-CoA isomerase: fadB (OA04_02240).
(S)-3-Hydroxybutanoyl-CoA => Acetoacetyl-CoA. (S)-3-Hydroxybutanoyl-CoA + NAD+ <=> Acetoacetyl-CoA + NADH + H+ (R01975, EC 1.1.1.35). Catalysed by 3-hydroxyacyl-CoA dehydrogenase / enoyl-CoA hydratase / 3-hydroxybutyryl-CoA epimerase: fadJ; 3-hydroxyacyl-CoA dehydrogenase / enoyl-CoA hydratase / 3-hydroxybutyryl-CoA epimerase / enoyl-CoA isomerase: fadB.

Name of this pathway: Tryptophan metabolism - Pectobacterium versatile
KEGG pathway pvz00380
Class: Metabolism > Amino acid metabolism
